# DNA damage response > DNA repair polymerase activities > DNA polymerase zeta heterodimer > processivity subunit REV7

Organism: Avicennia marina
Source: MapMan bin assignment (PLAZA 5.0)

Genes assigned to this bin (1):
- MSTRG.13068

Identifier: 14.2.6.2
Parent bin: DNA damage response > DNA repair polymerase activities > DNA polymerase zeta heterodimer
